Tryptophan metabolism in Actinomyces viscosus C505
Subsystem of AGORA2 Actinomyces viscosus C505, a genome-scale metabolic model of Actinomyces viscosus C505, version 2.01. It holds 9 reactions and 13 genes.

1. anthranilate synthase, EC 4.1.3.27
   chorismate + L-glutamine → anthranilate + L-glutamate + H+ + Pyruvate  (cytosol)
   Genes: 562973.4.1945_1.peg or 562973.4.1946_2.peg
   MetaNetX MNXR32743

2. anthranilate phosphoribosyltransferase, EC 2.4.2.18
   anthranilate + 5-Phospho-alpha-D-ribose 1-diphosphate → Diphosphate + N-(5-Phospho-D-ribosyl)anthranilate  (cytosol)
   Genes: 562973.4.1947_5.peg
   MetaNetX MNXR68365

3. phosphoribosylanthranilate isomerase, EC 5.3.1.24
   N-(5-Phospho-D-ribosyl)anthranilate ⇌ 1-(2-Carboxyphenylamino)-1-deoxy-D-ribulose 5-phosphate  (cytosol)
   Genes: 562973.4.35_7.peg
   MetaNetX MNXR4422

4. indole-3-glycerol-phosphate synthase, EC 4.1.1.48
   1-(2-Carboxyphenylamino)-1-deoxy-D-ribulose 5-phosphate + H+ → C-(3-Indolyl)-glycerol 3-phosphate + CO2 + H2O  (cytosol)
   Genes: 562973.4.1794_9.peg or 562973.4.1948_9_11.peg
   MetaNetX MNXR3091

5. tryptophan synthase (indoleglycerol phosphate), EC 4.2.1.20
   C-(3-Indolyl)-glycerol 3-phosphate + L-serine → Glyceraldehyde 3-phosphate + H2O + L-tryptophan  (cytosol)
   Genes: 562973.4.1948_9_11.peg or 562973.4.1949_10.peg
   MetaNetX MNXR7565

6. tryptophan transaminase, EC 2.6.1.27
   2-Oxoglutarate + L-tryptophan ⇌ L-glutamate + Indolepyruvate  (cytosol)
   Genes: 562973.4.peg.40 or 562973.4.peg.1098

7. tryptophan synthase (indoleglycerol phosphate), EC 4.1.2.8, 4.2.1.20
   C-(3-Indolyl)-glycerol 3-phosphate → Glyceraldehyde 3-phosphate + Indole  (cytosol)
   Genes: 562973.4.peg.1948 or 562973.4.peg.1949

8. tryptophan synthase (indole), EC 4.2.1.122, 4.2.1.20
   Indole + L-serine → H2O + L-tryptophan  (cytosol)
   Genes: 562973.4.peg.1948 or 562973.4.peg.1949

9. anthranilate synthase 2, EC 4.1.3.27
   chorismate + Ammonium → anthranilate + H2O + H+ + Pyruvate  (cytosol)
   Genes: 562973.4.peg.1945 or 562973.4.peg.1946
   MetaNetX MNXR81688